# C5-Branched dibasic acid metabolism - Neomoorella thermoacetica DSM 2955
KEGG pathway mthz00660
Organism: Neomoorella thermoacetica DSM 2955 (Prokaryotes > Bacteria > Clostridia > Neomoorella)
Derived from the reference map by orthology, which does not show that the pathway is active here.
Class: Metabolism > Carbohydrate metabolism

## Isoleucine biosynthesis, pyruvate => 2-oxobutanoate (module M00535, partly present)
Step 1: Pyruvate => (R)-2-Methylmalate. Reaction R07399. No gene is listed for this step.
Step 2: (R)-2-Methylmalate <=> 2-Methylmaleate. (R)-2-Methylmalate <=> 2-Methylmaleate + H2O (R03896, EC 4.2.1.35). Catalysed by 3-isopropylmalate/(R)-2-methylmalate dehydratase large subunit: dmdA2 (MOTHA_c23930); 3-isopropylmalate/(R)-2-methylmalate dehydratase small subunit: DmdB (MOTHA_c23920).
Step 3: 2-Methylmaleate <=> D-erythro-3-Methylmalate. 2-Methylmaleate + H2O <=> D-erythro-3-Methylmalate (R03898, EC 4.2.1.35). Catalysed by 3-isopropylmalate/(R)-2-methylmalate dehydratase large subunit: dmdA2; 3-isopropylmalate/(R)-2-methylmalate dehydratase small subunit: DmdB.
Step 4: D-erythro-3-Methylmalate <=> 2-Oxobutanoate. 2-Oxobutanoate + CO2 + NADH + H+ <=> D-erythro-3-Methylmalate + NAD+ (R00994, EC 1.1.1.85). Catalysed by 3-isopropylmalate dehydrogenase: leuB (MOTHA_c23910).

## Further reactions
* Pyruvate => (S)-2-Acetolactate. (S)-2-Acetolactate + CO2 <=> 2 Pyruvate (R00226, EC 2.2.1.6). Catalysed by acetolactate synthase I/II/III large subunit: ilvB1 (MOTHA_c23950), ilvB2 (MOTHA_c23970); acetolactate synthase I/III small subunit: ilvH (MOTHA_c23960).
* Itaconate <=> Itaconyl-CoA. ATP + Itaconate + CoA <=> ADP + Orthophosphate + Itaconyl-CoA (R02404, EC 6.2.1.5). Catalysed by succinyl-CoA synthetase alpha subunit: sucD2 (MOTHA_c04220); succinyl-CoA synthetase beta subunit: sucC (MOTHA_c04200).
